Organism: Salvia bowleyana
Source: MapMan bin assignment (PLAZA 5.0)

Genes assigned to this bin (5):
SalBow1G4417, SalBow2G0195, SalBow2G2489, SalBow2G2634, SalBow8G4344

MapMan bin: Protein biosynthesis > ribosome biogenesis > small ribosomal subunit (SSU) > SSU proteome > component RPS9
Identifier: 17.1.3.1.10
Parent bin: Protein biosynthesis > ribosome biogenesis > small ribosomal subunit (SSU) > SSU proteome
